Organism: Mus musculus (translated from human by orthology)
Evidence: text mining, prediction, high-throughput screens or automatic expansion of pathway diagrams; not curated as such by hand

Text-mined or predicted regulation:
Transcription factors without a cited paper, each regulates transcription of [this gene product]: Cebpa [ARACNe-GTEx, PAZAR, DoRothEA confidence D]; Ctcf, Esr1, Fos, Foxa1, Gata3, Hnf4a, Stat1, Tfap2c [PAZAR, DoRothEA confidence D]

Target: Slc19a3
Identifier: Q99PL8
Protein name: Thiamine transporter 2